Organism: Triticum aestivum
Source: MapMan bin assignment (PLAZA 5.0)

Genes assigned to this bin (9):
- LOC123166533 (anthocyanidin 3-O-glucosyltransferase)
- LOC123084311 (anthocyanidin 3-O-glucosyltransferase)
- LOC123157851 (anthocyanidin 3-O-glucosyltransferase)
- TraesCS1B03G0046500
- LOC123068756 (anthocyanidin 3-O-glucosyltransferase-like)
- LOC123162466 (anthocyanidin 3-O-glucosyltransferase)
- TraesCS1A03G0045000
- LOC123179872 (anthocyanidin 3-O-glucosyltransferase)
- LOC123150203 (anthocyanidin 3-O-glucosyltransferase)

MapMan bin: Secondary metabolism > phenolics > flavonoid biosynthesis > flavonol glycosides > flavonol-3-O-rhamnosyltransferase
Identifier: 9.2.2.7.2
Parent bin: Secondary metabolism > phenolics > flavonoid biosynthesis > flavonol glycosides
